Redox homeostasis > glutathione-based redox regulation > glutathione biosynthesis > gamma-glutamyl:cysteine ligase
Manihot esculenta, MapMan bin assignment (MapMan store resource 540)

Identifier: 10.3.1.1
Parent bin: Redox homeostasis > glutathione-based redox regulation > glutathione biosynthesis

Genes assigned to this bin (2):
- LOC110609607 (glutamate--cysteine ligase, chloroplastic)
- manes.01g061500
